Hypericibacter-adhaerens (paromita98/RECONSTRUCTION-OF-GENOME-SCALE-METABOLIC-MODEL): catecholamine biosynthesis
Organism: Hypericibacter adhaerens
4 reactions.

1. L-tyrosine carboxy-lyase (tyramine-forming) (rxn00529_c0), EC 4.1.1.28, 4.1.1.25
   H+ + L-Tyrosine → CO2 + Tyramine  (cytosol)
   KEGG R00736; MetaNetX MNXR104990

2. 3,4-Dihydroxy-L-phenylalanine carboxy-lyase (rxn01499_c0), EC 4.1.1.28, 4.1.1.25
   H+ + L-Dopa → CO2 + Dopamine  (cytosol)
   KEGG R02080; MetaNetX MNXR107302

3. S-Adenosyl-L-methionine:phenylethanolamine N-methyltransferase (rxn01837_c0), EC 2.1.1.28
   S-Adenosyl-L-methionine + Arterenol ⇌ H+ + S-Adenosyl-homocysteine + L-Adrenaline  (cytosol)
   KEGG R02533; MetaNetX MNXR107565

4. S-Adenosyl-L-methionine:phenylethanolamine N-methyltransferase (rxn02833_c0), EC 2.1.1.28
   S-Adenosyl-L-methionine + Phenylethanolamine ⇌ H+ + S-Adenosyl-homocysteine + N-Methylphenylethanolamine  (cytosol)
   KEGG R04033; MetaNetX MNXR108607